Spermidine biosynthesis in Leptospira koniambonensis

Class: Amine and polyamine biosynthesis. Proteins placed by automatic annotation (unreviewed entries).

Sub-pathway: spermidine from putrescine
Step 1 of 1: spermidine synthase (EC 2.5.1.16). Genes: speE (EHQ52_16865, A0A4R9J609), speE (EHQ52_09790, A0A4R9J7P3)
  S-adenosyl 3-(methylsulfanyl)propylamine + putrescine = S-methyl-5'-thioadenosine + spermidine + H(+) [RHEA:12721]
